AGORA2 Pseudomonas putida NB2011: Beta-alanine metabolism
Organism: Pseudomonas putida NB2011
4 reactions and 16 genes.
Reactions are grouped by the subsystem they have in other AGORA2 strains.

- 4-Aminobutanal + H2O + NAD+ → 4-Aminobutanoate + 2 H+ + NADH in the cytoplasm. Aminobutyraldehyde Dehydrogenase (EC 1.2.1.-, 1.2.1.19, 1.2.1.3), encoded by L321_RS12735 or L321_RS04460 or L321_RS05515 or L321_RS13700 or L321_RS15850 or L321_RS20115 or L321_RS19655 or L321_RS12070 or L321_RS19240 or L321_RS07770 or L321_RS00195 or L321_RS02075.
- 4-Aminobutanal + H2O + NADP+ ⇌ 4-Aminobutanoate + 2 H+ + NADPH in the cytoplasm. 4-Aminobutyraldehyde:nad[c]+ oxidoreductase (EC 1.2.1.3), encoded by L321_RS04460 or L321_RS12735 or L321_RS13700 or L321_RS05515 or L321_RS20115 or L321_RS15850 or L321_RS07770 or L321_RS00195 or L321_RS19240 or L321_RS19655 or L321_RS12070.
- beta-Aminopropion aldehyde + H2O + NAD+ → beta-alanine + 2 H+ + NADH in the cytoplasm. Beta-Aminopropion Aldehyde:NAD+ Oxidoreductase, encoded by L321_RS19655 or L321_RS12070 or L321_RS19240 or L321_RS07770 or L321_RS00195 or L321_RS15850 or L321_RS20115 or L321_RS05515 or L321_RS13700 or L321_RS12735 or L321_RS04460.
- beta-alanine + Pyruvate ⇌ L-alanine + 3-oxopropanoate in the cytoplasm. B-alanine-pyruvate aminotransferase (EC 2.6.1.18), encoded by L321_RS20945 or L321_RS21520 or L321_RS07245 or L321_RS19235.

Genes: L321_RS12735, L321_RS04460, L321_RS05515, L321_RS13700, L321_RS15850, L321_RS20115, L321_RS19655, L321_RS12070, L321_RS19240, L321_RS07770, L321_RS00195, L321_RS02075, L321_RS20945, L321_RS21520, L321_RS07245, L321_RS19235